Aminoacyl-tRNA synthetases in Microcystis aeruginosa NIES-843

Genome GCF_000010625.1 (Cyanobacteriota); 24 of 26 orthologous groups present.

- AlaS, Alanyl-tRNA synthetase (COG0013; EC 6.1.1.7): MAE_RS11195 (WP_012265669.1, 874 aa)
- AsnS, Aspartyl/asparaginyl-tRNA synthetase (COG0017; EC 6.1.1.22): MAE_RS02030 (WP_012264099.1, 454 aa)
- ArgS, Arginyl-tRNA synthetase (COG0018; EC 6.1.1.19): MAE_RS08310 (WP_012265176.1, 227 aa), MAE_RS13815 (WP_012266140.1, 585 aa)
- AspS, Aspartyl-tRNA synthetase (COG0173; EC 6.1.1.12): MAE_RS16125 (WP_012266532.1, 595 aa)
- CysS, Cysteinyl-tRNA synthetase (COG0215; EC 6.1.1.16): MAE_RS12370 (WP_012265869.1, 480 aa)
- GatA, Asp-tRNAAsn/Glu-tRNAGln amidotransferase A subunit or related amidase (COG0154; EC 6.3.5.7): MAE_RS05285 (WP_004163372.1, 483 aa), MAE_RS10555 (WP_012265562.1, 438 aa), MAE_RS19930 (WP_012267165.1, 465 aa)
- GatB, Asp-tRNAAsn/Glu-tRNAGln amidotransferase B subunit (COG0064): MAE_RS01795 (WP_012264066.1, 490 aa)
- GatC, Asp-tRNAAsn/Glu-tRNAGln amidotransferase C subunit (COG0721): MAE_RS21295 (WP_012267377.1, 98 aa)
- GlyS, Glycyl-tRNA synthetase beta subunit (COG0751; EC 6.1.1.14): MAE_RS21235 (WP_012267368.1, 710 aa)
- GlyQ, Glycyl-tRNA synthetase alpha subunit (COG0752; EC 6.1.1.14): MAE_RS18540 (WP_004162850.1, 291 aa)
- HisS, Histidyl-tRNA synthetase (COG0124; EC 6.1.1.21): MAE_RS00785 (WP_012263904.1, 426 aa)
- IleS, Isoleucyl-tRNA synthetase (COG0060; EC 6.1.1.5): MAE_RS04920 (WP_012264589.1, 952 aa)
- LeuS, Leucyl-tRNA synthetase (COG0495; EC 6.1.1.4): MAE_RS19775 (WP_012267139.1, 850 aa)
- LysU, Lysyl-tRNA synthetase (class II) (COG1190; EC 6.1.1.6): MAE_RS12315 (WP_002797240.1, 573 aa)
- LysS, Lysyl-tRNA synthetase (class I) (COG1384; EC 6.1.1.6): MAE_RS11720 (WP_012265765.1, 535 aa)
- MetG, Methionyl-tRNA synthetase (COG0143; EC 6.1.1.10): MAE_RS18595 (WP_012266942.1, 537 aa)
- PheS, Phenylalanyl-tRNA synthetase alpha subunit (COG0016; EC 6.1.1.20): MAE_RS13915 (WP_002798024.1, 334 aa)
- PheT, Phenylalanyl-tRNA synthetase beta subunit (COG0072; EC 6.1.1.20): MAE_RS15360 (WP_012266406.1, 811 aa)
- ProS, Prolyl-tRNA synthetase (COG0442; EC 6.1.1.15): MAE_RS19150 (WP_012267037.1, 603 aa)
- SerS, Seryl-tRNA synthetase (COG0172; EC 6.1.1.11): MAE_RS05780 (WP_012264737.1, 427 aa)
- TrpS, Tryptophanyl-tRNA synthetase (COG0180; EC 6.1.1.2): MAE_RS10610 (WP_012265572.1, 336 aa)
- TyrS, Tyrosyl-tRNA synthetase (COG0162; EC 6.1.1.1): MAE_RS00540 (WP_002797516.1, 405 aa)
- ThrS, Threonyl-tRNA synthetase (COG0441; EC 6.1.1.3): MAE_RS13610 (WP_012266106.1, 599 aa), MAE_RS13685 (WP_012266116.1, 618 aa)
- ValS, Valyl-tRNA synthetase (COG0525; EC 6.1.1.9): MAE_RS27335 (WP_012268355.1, 906 aa)
Not found in this genome: GRS1 (COG0423), SepRS (COG2024)
